Prostaglandin biosynthesis in Oryza rufipogon

Class: Lipid metabolism. Proteins placed by automatic annotation (unreviewed entries).

Other members. Genes: ORUFI04G05920 (A0A0E0P6B0)
